Pyridoxal 5'-phosphate salvage in Colletotrichum chlorophyti

Class: Cofactor metabolism. Proteins placed by automatic annotation (unreviewed entries).

Other members. Genes: CCHL11_01286 (A0A1Q8S780)
